Carbohydrate-active enzymes of one genome, by CAZy family (locus or protein name [GenBank protein]).
GlycosylTransferases (GT) in 3 proteins

GT2 (3): BIX54_00415 [ARQ33527.1]; BIX54_00155 [ARQ33478.1]; BIX54_02780 [ARQ33929.1]

This is Mycoplasmoides pneumoniae 685.